Pathway: Aminobenzoate degradation - Suicoccus acidiformans
KEGG pathway abae00627
Organism: Suicoccus acidiformans (Prokaryotes > Bacteria > Bacilli > Suicoccus)
Projected from a reference pathway through KEGG orthologs, so not all of it need apply to this organism.
Class: Metabolism > Xenobiotics biodegradation and metabolism

Reactions:
- Benzoyl phosphate => Benzoate. Benzoyl phosphate + H2O <=> Benzoate + Orthophosphate (R01421, EC 3.6.1.7). Catalysed by acylphosphatase: CL176_07655.
- Benzamide => Benzoate. Benzamide + H2O <=> Benzoate + Ammonia (R05590, EC 3.5.1.4). Catalysed by amidase: CL176_06820, CL176_08690.
